L-lysine degradation via saccharopine pathway in Saprolegnia parasitica CBS 223.65

Class: Amino-acid degradation. Proteins placed by automatic annotation (unreviewed entries).

Other members. Genes: SPRG_03871 (A0A067CKM1)
